Organism: Pedobacter puniceus. Proteins placed by automatic annotation (unreviewed entries).

Member: glucuronate isomerase (EC 5.3.1.12). Genes: uxaC (GJJ64_07675, A0A7K0FM72)
  D-glucuronate = D-fructuronate [RHEA:13049]
  aldehydo-D-galacturonate = keto-D-tagaturonate [RHEA:27702]
Member: mannonate dehydratase (EC 4.2.1.8). Genes: uxuA (GJJ64_06415, A0A7K0FLW6), uxuA (GJJ64_14190, A0A7K0FSB4)
  D-mannonate = 2-dehydro-3-deoxy-D-gluconate + H2O [RHEA:20097]

Pathway: pentose and glucuronate interconversion (carbohydrate metabolism) in Pedobacter puniceus.
